GMP biosynthesis via salvage pathway in Silicimonas algicola

Class: Purine metabolism. Proteins placed by automatic annotation (unreviewed entries).

Sub-pathway: GMP from guanine
Step 1 of 1: hypoxanthine phosphoribosyltransferase (EC 2.4.2.8); xanthine phosphoribosyltransferase (EC 2.4.2.22). Genes: gpt (C8D95_102316, A0A316GE65)
  GMP + diphosphate = guanine + 5-phospho-alpha-D-ribose 1-diphosphate [RHEA:25424]
  IMP + diphosphate = hypoxanthine + 5-phospho-alpha-D-ribose 1-diphosphate [RHEA:17973]
  XMP + diphosphate = xanthine + 5-phospho-alpha-D-ribose 1-diphosphate [RHEA:10800]
